phaeogem Undaria pinnatifida: thiazole component of thiamine diphosphate biosynthesis I
Organism: Undaria pinnatifida
3 reactions and 32 genes.

reaction | equation | compartment | EC | gene rule | PMID
DXS-RXN: 1-Deoxy-D-xylulose-5-phosphate pyruvate-lyase (carboxylating) | H+ + pyruvate + D-glyceraldehyde 3-phosphate -> 1-deoxy-D-xylulose 5-phosphate + CO2 | cytosol | - | (UNPIN2308CG0030 and UNPIN0139CG0130) or (UNPIN0279CG0150) or (UNPIN0354CG0140) | -
THIAZOLSYN2-RXN: thiazole synthase | a thiocarboxylated-[ThiS sulfur-carrier protein] + 1-deoxy-D-xylulose 5-phosphate + 2-iminoacetate -> 2-[(2R,5Z)-2-carboxy-4-methylthiazol-5(2H)-ylidene]ethyl phosphate + 2 H2O + a [ThiS sulfur-carrier protein] | cytosol | - | (predicted_EGB11989_vs_UNPIN3877) or (predicted_H_paniculata_contig78701_15892_1_vs_UNPIN3877) or (predicted_Ecto_sp2_M_contig4010_9949_1_vs_UNPIN3877) or (predicted_Ecto_sp5_F_contig8153_15544_1_vs_UNPIN3877) or (predicted_A_nodosum_M_contig2489_44_1_vs_UNPIN3877) or (predicted_Ecto_sp1_M_contig7131_15392_1_vs_UNPIN3877) or (predicted_S_polyschides_M_contig49777_13962_1_vs_UNPIN3877) or (predicted_C_linearis_contig159_3536_1_vs_UNPIN3877) or (predicted_D_dudresnayi_contig2450_10967_1_vs_UNPIN3877) or (predicted_L_elsbetiae_contig10_10_1_vs_UNPIN3877) or (predicted_S_latissima_F_contig4550_12020_1_vs_UNPIN3877) or (predicted_S_latissima_F_contig3953_11042_1_vs_UNPIN3877) or (predicted_D_herbacea_M_contig1204_1540_1_vs_UNPIN3877) or (predicted_S_firma_M_contig12778_2288_1_vs_UNPIN3877) or (predicted_E_crouaniorum_2c_M_contig251_7723_1_vs_UNPIN3877) or (predicted_S_polyschides_M_contig8678_18424_1_vs_UNPIN3877) or (predicted_F_distichus_contig299_9797_1_vs_UNPIN3877) or (predicted_C_linearis_contig152_3444_1_vs_UNPIN3877) or (predicted_S_dermatodea_contig70868_15294_1_vs_UNPIN3877) or (predicted_H_elongata_contig210876_6109_1_vs_UNPIN3877) or (predicted_E_siliculosus_1a_M_contig214_6674_1_vs_UNPIN3877) or (predicted_F_serratus_M_contig5185_15183_1_vs_UNPIN3877) or (predicted_S_polyschides_M_contig156_4376_1_vs_UNPIN3877) | -
RXN-9787: cysteine:[ThiI sulfur-carrier protein]-L-cysteine sulfurtransferase desulfurase | L-cysteine + a [ThiI sulfur-carrier protein]-L-cysteine -> L-alanine + a [ThiI sulfur-carrier protein]-S-sulfanyl-L-cysteine | cytosol | - | (UNPIN0068CG0130) or (UNPIN0087CG0010) or (UNPIN0137CG0260) or (UNPIN0048CG0380) or (UNPIN0104CG0310) | -